Target: Morc1
Organism: Mus musculus (translated from human by orthology)
Identifier: Q9WVL5
Protein name: MORC family CW-type zinc finger protein 1

Regulation collected from pathway and interaction resources:
- E2f4 (Transcription factor E2F4) regulates transcription of Morc1 [HTRIdb; PMID 17531812]